Organism: Lotus japonicus
Source: MapMan bin assignment (MapMan store resource 543)

Genes assigned to this bin (1):
- lotjagi2g1v0278700

MapMan bin: Cell division > meiotic recombination > DNA strand exchange > HOP2-MND1 presynaptic filament stabilization complex > component HOP2
Identifier: 13.3.4.5.2
Parent bin: Cell division > meiotic recombination > DNA strand exchange > HOP2-MND1 presynaptic filament stabilization complex
